EMBL GEMs Porphyromonas levii DSM 23370: Inorganic Ion Transport and Metabolism
Organism: Porphyromonas levii DSM 23370
20 reactions and 20 genes.
The model file names no subsystems; reactions are grouped by the subsystem or pathway that their identifiers have in BiGG, VMH, KEGG or MetaCyc, so a group may be only a fragment of its pathway.

- Calcium [cytosol] + Sodium [periplasm] <-> Sodium [cytosol] + Calcium [periplasm]. Calcium / sodium antiporter (1:1), encoded by WP_018357696.1.
- Cadmium [periplasm] -> Cadmium [cytosol]. Cadmium (+2) transport in via permease (no H+), encoded by zupT [WP_018358224_1].
- H+ [cytosol] + 2 Chloride [periplasm] -> 2 Chloride [cytosol] + H+ [periplasm]. Chloride transport out via proton antiport (2:1) (periplasm), encoded by IX315_RS03740 [WP_018358420_1].
- Co2+ [periplasm] -> Co2+ [cytosol]. Cobalt transport in via permease (no H+), encoded by zupT [WP_018358224_1].
- ATP [cytosol] + H2O [cytosol] + Fe2+ [periplasm] -> ADP [cytosol] + Fe2+ [cytosol] + H+ [cytosol] + Phosphate [cytosol]. Iron (II) transport via ABC system (periplasm), encoded by obgE [WP_018359035_1] or era [WP_018359193_1] or WP_018359195.1.
- Fe2+ [periplasm] -> Fe2+ [cytosol]. Iron (+2) transport in via permease (no H+), encoded by zupT [WP_018358224_1].
- H+ [periplasm] + Potassium [periplasm] -> H+ [cytosol] + Potassium [cytosol]. Potassium transport in via proton symport (periplasm), encoded by WP_018357574.1.
- ATP [cytosol] + H2O [cytosol] + Magnesium [periplasm] -> ADP [cytosol] + H+ [cytosol] + Magnesium [cytosol] + Phosphate [cytosol]. Magnesium (Mg+2) ABC transporter (ubtake, periplasm) (EC 3.6.3.2), encoded by WP_018357401.1 or WP_018358393.1.
- Mn2+ [periplasm] -> Mn2+ [cytosol]. Manganese transport in via permease (no H+), encoded by zupT [WP_018358224_1].
- Sodium [cytosol] + 2 H+ [periplasm] -> 2 H+ [cytosol] + Sodium [periplasm]. Sodium proton antiporter (H:NA is 2) (periplasm), encoded by nhaA [WP_018358315_1].
- Sodium [cytosol] + H+ [periplasm] -> H+ [cytosol] + Sodium [periplasm]. Sodium transport out via proton antiport (cytoplasm to periplasm), encoded by WP_018357449.1.
- Ammonium [periplasm] <-> Ammonium [cytosol]. Ammonia reversible transport (periplasm), spontaneous (no gene).
- Nickel [cytosol] + H+ [periplasm] -> H+ [cytosol] + Nickel [periplasm]. Nickle (Ni+2) transport out via proton antiport (periplasm), no gene assigned.
- ATP [cytosol] + H2O [cytosol] + Phosphate [periplasm] -> ADP [cytosol] + H+ [cytosol] + 2 Phosphate [cytosol]. Phosphate transport via ABC system (uptake, periplasm) (EC 3.6.3.27), encoded by WP_018357906.1 and pstA [WP_018357908_1] and pstB [WP_018357909_1] and pstC [WP_026215584_1].
- H+ [periplasm] + Sulfate [periplasm] -> H+ [cytosol] + Sulfate [cytosol]. Sulfate transport in via proton symport (periplasm to cytoplasm), no gene assigned.
- ATP [cytosol] + Cu2+ [cytosol] + H2O [cytosol] -> ADP [cytosol] + H+ [cytosol] + Phosphate [cytosol] + Cu2+ [periplasm]. Copper (Cu+2) ABC transporter (periplasm) (EC 3.6.3.4), encoded by WP_018357666.1.
- Cu2+ [periplasm] -> Cu2+ [cytosol]. Copper transport in via permease (no H+), encoded by zupT [WP_018358224_1].
- ATP [cytosol] + H2O [cytosol] + Zinc [cytosol] -> ADP [cytosol] + H+ [cytosol] + Phosphate [cytosol] + Zinc [periplasm]. Zinc (Zn+2) ABC transporter, efflux (periplasm) (EC 3.6.3.5), encoded by WP_018358097.1.
- Zinc [periplasm] -> Zinc [cytosol]. Zinc transport in via permease (no H+), encoded by zupT [WP_018358224_1].
- ATP [cytosol] + H2O [cytosol] + Zinc [periplasm] -> ADP [cytosol] + H+ [cytosol] + Phosphate [cytosol] + Zinc [cytosol]. Zinc (Zn+2) transport via ABC system (periplasm) (EC 3.6.3.5), encoded by WP_018357365.1 and IX315_RS09165 [WP_018357694_1] and WP_018357695.1.

Genes: WP_018357696.1, zupT, IX315_RS03740, WP_018357666.1, obgE, era, WP_018359195.1, WP_018357574.1, WP_018357401.1, WP_018358393.1, nhaA, WP_018357449.1, WP_018357906.1, pstA, pstB, pstC, WP_018358097.1, WP_018357365.1, IX315_RS09165, WP_018357695.1